Hexose metabolism in Mucilaginibacter paludis DSM 18603

Class: Carbohydrate metabolism. Proteins placed by automatic annotation (unreviewed entries).

Member: aldose 1-epimerase (EC 5.1.3.3). Genes: Mucpa_4119 (H1Y2N1)
  alpha-D-glucose = beta-D-glucose [RHEA:10264]
